NAD biosynthesis in Candidatus Hydrogenisulfobacillus filiaventi

Genome GCA_902809825.1 (Clostridia); 7 of 9 orthologous groups present.

- NadB, Aspartate oxidase (COG0029; EC 1.4.3.16): R50_2597 (CAB1130089.1, 505 aa)
  L-aspartate + O2 = iminosuccinate + H2O2
- NadA, Quinolinate synthase (COG0379; EC 2.5.1.72): R50_2598 (CAB1130090.1, 328 aa)
  iminosuccinate + dihydroxyacetone phosphate = quinolinate + phosphate + 2 H2O + H(+)
- NadC, Nicotinate-nucleotide pyrophosphorylase (COG0157; EC 2.4.2.19): R50_2571 (CAB1130063.1, 279 aa), R50_2596 (CAB1130088.1, 281 aa)
  nicotinate beta-D-ribonucleotide + CO2 + diphosphate = quinolinate + 5-phospho-alpha-D-ribose 1-diphosphate + 2 H(+)
- PncB, Nicotinate phosphoribosyltransferase (COG1488; EC 6.3.4.21): R50_1206 (CAB1128712.1, 353 aa)
  5-phospho-alpha-D-ribose 1-diphosphate + nicotinate + ATP + H2O = nicotinate beta-D-ribonucleotide + ADP + phosphate + diphosphate
- NadD, Nicotinate mononucleotide adenylyltransferase (COG1057; EC 2.7.7.18): R50_2169 (CAB1129666.1, 223 aa)
  nicotinate beta-D-ribonucleotide + ATP + H(+) = deamido-NAD(+) + diphosphate
- NadE, NAD+ synthase (COG0171; EC 6.3.1.5): R50_0912 (CAB1128418.1, 582 aa)
  deamido-NAD(+) + NH4(+) + ATP = AMP + diphosphate + NAD(+) + H(+)
- PncC, Nicotinamide mononucleotide deamidase (COG1546; EC 3.5.1.42): R50_1369 (CAB1128875.1, 410 aa)
  beta-nicotinamide D-ribonucleotide + H2O = nicotinate beta-D-ribonucleotide + NH4(+)
Not found in this genome: NadR (COG1056), NadR3 (COG3172)
